Organism: Solilutibacter pythonis. Proteins placed by automatic annotation (unreviewed entries).

Sub-pathway: 7,8-dihydroneopterin triphosphate from GTP
Step 1 of 1: GTP cyclohydrolase I (EC 3.5.4.16). Genes: folE (EBB59_09025, A0A3M2HT13), folE2 (EBB59_07050, A0A3M2HXS0)
  GTP + H2O = 7,8-dihydroneopterin 3'-triphosphate + formate + H(+) [RHEA:17473]

Pathway: 7,8-dihydroneopterin triphosphate biosynthesis (cofactor biosynthesis) in Solilutibacter pythonis.
